Photosynthesis > photophosphorylation > chlororespiration > NADH dehydrogenase-like (NDH) complex > assembly and maintenance > ndhA-specific mRNA splicing factor
Saccharum spontaneum, MapMan bin assignment (PLAZA 5.0)

Identifier: 1.1.8.1.6.1
Parent bin: Photosynthesis > photophosphorylation > chlororespiration > NADH dehydrogenase-like (NDH) complex > assembly and maintenance

Genes assigned to this bin (1):
- Sspon.04G0034020-1C
